Organism: Acidithrix ferrooxidans. Proteins placed by automatic annotation (unreviewed entries).

Sub-pathway: AMP from IMP
Step 1 of 2: adenylosuccinate synthase (EC 6.3.4.4). Genes: purA (AXFE_11750, A0A0D8HIY9)
  IMP + L-aspartate + GTP = N(6)-(1,2-dicarboxyethyl)-AMP + GDP + phosphate + 2 H(+) [RHEA:15753]
Step 2 of 2: adenylosuccinate lyase (EC 4.3.2.2). Genes: purB (AXFE_11780, A0A0D8HLE8)
  (2S)-2-[5-amino-1-(5-phospho-beta-D-ribosyl)imidazole-4-carboxamido]succinate = 5-amino-1-(5-phospho-beta-D-ribosyl)imidazole-4-carboxamide + fumarate [RHEA:23920]
  N(6)-(1,2-dicarboxyethyl)-AMP = fumarate + AMP [RHEA:16853]

Pathway: AMP biosynthesis via de novo pathway (purine metabolism) in Acidithrix ferrooxidans.
